Organism: Oryza brachyantha
Source: MapMan bin assignment (PLAZA 5.0)

Genes assigned to this bin (1):
- LOC102715800 (DNA repair protein RAD51 homolog 3)

MapMan bin: Cell cycle organisation > mitosis and meiosis > meiotic recombination > DNA strand exchange > RAD51c-XRCC3 accessory DSB repair heterodimer > component RAD51C
Identifier: 13.3.5.4.3.1
Parent bin: Cell cycle organisation > mitosis and meiosis > meiotic recombination > DNA strand exchange > RAD51c-XRCC3 accessory DSB repair heterodimer
